Protoporphyrin-IX biosynthesis in Jannaschia seosinensis

Class: Porphyrin-containing compound metabolism. Proteins placed by automatic annotation (unreviewed entries).

Sub-pathway: 5-aminolevulinate from glycine
Step 1 of 1: 5-aminolevulinate synthase (EC 2.3.1.37). Genes: hemA (JSE7799_03027, A0A0M7BFY4)
  succinyl-CoA + glycine + H(+) = 5-aminolevulinate + CO2 + CoA [RHEA:12921]

Sub-pathway: coproporphyrinogen-III from 5-aminolevulinate
Step 1 of 4: porphobilinogen synthase (EC 4.2.1.24). Genes: hemB (JSE7799_02531, A0A0M7BD22)
  2 5-aminolevulinate = porphobilinogen + 2 H2O + H(+) [RHEA:24064]
Step 2 of 4: hydroxymethylbilane synthase (EC 2.5.1.61). Genes: hemC (JSE7799_01371, A0A0M7BA14)
  4 porphobilinogen + H2O = hydroxymethylbilane + 4 NH4(+) [RHEA:13185]
Step 4 of 4: uroporphyrinogen decarboxylase (EC 4.1.1.37). Genes: hemE (JSE7799_01372, A0A0M7BBE3)
  uroporphyrinogen III + 4 H(+) = coproporphyrinogen III + 4 CO2 [RHEA:19865]

Sub-pathway: protoporphyrinogen-IX from coproporphyrinogen-III (AdoMet route)
Step 1 of 1: coproporphyrinogen dehydrogenase (EC 1.3.98.3). Genes: hemN_1 (JSE7799_00231, A0A0M7B658)
  coproporphyrinogen III + 2 S-adenosyl-L-methionine = protoporphyrinogen IX + 2 5'-deoxyadenosine + 2 L-methionine + 2 CO2 [RHEA:15425]

Sub-pathway: protoporphyrin-IX from protoporphyrinogen-IX
Step 1 of 1. Genes: JSE7799_00178 (A0A0M7B804), JSE7799_02136 (A0A0M7B9K8)
  protoporphyrinogen IX + 3 A = protoporphyrin IX + 3 AH2 [RHEA:62000]
